Organism: Xenorhabdus koppenhoeferi. Proteins placed by automatic annotation (unreviewed entries).

Member: thymidylate synthase (EC 2.1.1.45). Genes: thyA (SAMN05421784_10426, A0A1I7FH34)
  dUMP + (6R)-5,10-methylene-5,6,7,8-tetrahydrofolate = 7,8-dihydrofolate + dTMP [RHEA:12104]

Pathway: dTTP biosynthesis (pyrimidine metabolism) in Xenorhabdus koppenhoeferi.
